Lipoprotein biosynthesis (diacylglyceryl transfer) in Acholeplasma brassicae

Class: Protein modification. Proteins placed by automatic annotation (unreviewed entries).

Member: phosphatidylglycerol--prolipoprotein diacylglyceryl transferase (EC 2.5.1.145). Genes: lgt (BN85304760, U4KMQ8), lgt (BN85315930, U4KTF8)
  L-cysteinyl-[prolipoprotein] + a 1,2-diacyl-sn-glycero-3-phospho-(1'-sn-glycerol) = an S-1,2-diacyl-sn-glyceryl-L-cysteinyl-[prolipoprotein] + sn-glycerol 1-phosphate + H(+) [RHEA:56712]
